L-threonine degradation via oxydo-reductase pathway in Lunatimonas lonarensis

Class: Amino-acid degradation. Proteins placed by automatic annotation (unreviewed entries).

Sub-pathway: glycine from L-threonine
Step 2 of 2: glycine C-acetyltransferase (EC 2.3.1.29). Genes: kbl (ADIS_4486, R7ZLP9)
  glycine + acetyl-CoA = (2S)-2-amino-3-oxobutanoate + CoA [RHEA:20736]
